Organism: Hordeum vulgare
Source: MapMan bin assignment (PLAZA 5.0)

Subgroup 1 (73):
Horvu_MOREX_2H01G030600, Horvu_MOREX_2H01G051400, Horvu_MOREX_2H01G696100, Horvu_MOREX_2H01G285900, Horvu_MOREX_2H01G446400, Horvu_MOREX_2H01G446300, Horvu_MOREX_2H01G051500, Horvu_MOREX_2H01G731700, Horvu_MOREX_2H01G286200, Horvu_MOREX_5H01G515100, Horvu_MOREX_2H01G730900, Horvu_MOREX_2H01G051600, Horvu_MOREX_7H01G535300, Horvu_MOREX_3H01G467500, Horvu_MOREX_2H01G671700, Horvu_MOREX_2H01G731900, Horvu_MOREX_5H01G517600, Horvu_MOREX_6H01G576300, Horvu_MOREX_7H01G535600, Horvu_MOREX_5H01G016400, Horvu_MOREX_2H01G730800, Horvu_MOREX_7H01G594900, Horvu_MOREX_2H01G017000, Horvu_MOREX_6H01G576900, Horvu_MOREX_2H01G536000,
Horvu_MOREX_7H01G653200, Horvu_MOREX_2H01G671100, Horvu_MOREX_7H01G592700, Horvu_MOREX_3H01G077300, Horvu_MOREX_2H01G446800, Horvu_MOREX_5H01G516600, Horvu_MOREX_5H01G614900, Horvu_MOREX_2H01G671500, Horvu_MOREX_5H01G517300, Horvu_MOREX_2H01G731800, Horvu_MOREX_1H01G420600, Horvu_MOREX_7H01G171700, Horvu_MOREX_1H01G019200, Horvu_MOREX_2H01G729400, Horvu_MOREX_3H01G647000, Horvu_MOREX_3H01G466700, Horvu_MOREX_3H01G467200, Horvu_MOREX_3H01G468000, Horvu_MOREX_7H01G593900, Horvu_MOREX_2H01G285300, Horvu_MOREX_5H01G516700, Horvu_MOREX_3H01G078900, Horvu_MOREX_5H01G516900, Horvu_MOREX_2H01G728700, Horvu_MOREX_1H01G016600,
Horvu_MOREX_1H01G130000, Horvu_MOREX_4H01G495600, Horvu_MOREX_3H01G466900, Horvu_MOREX_2H01G672700, Horvu_MOREX_2H01G672000, Horvu_MOREX_6H01G576800, Horvu_MOREX_6H01G008000, Horvu_MOREX_2H01G052200, Horvu_MOREX_2H01G728100, Horvu_MOREX_3H01G560800, Horvu_MOREX_5H01G516500, Horvu_MOREX_7H01G592900, Horvu_MOREX_2H01G535600, Horvu_MOREX_1H01G159100, Horvu_MOREX_2H01G670800, Horvu_MOREX_4H01G029800, Horvu_MOREX_2H01G729000, Horvu_MOREX_2H01G758300, Horvu_MOREX_2H01G729200, Horvu_MOREX_3H01G467400, Horvu_MOREX_2H01G726900, Horvu_MOREX_2H01G729100, Horvu_MOREX_2H01G756700

Subgroup 2 (40):
Horvu_MOREX_1H01G040100, Horvu_MOREX_1H01G159100, Horvu_MOREX_1H01G521100, Horvu_MOREX_1H01G521300, Horvu_MOREX_2H01G282900, Horvu_MOREX_2H01G283300, Horvu_MOREX_2H01G395800, Horvu_MOREX_2H01G615300, Horvu_MOREX_2H01G695100, Horvu_MOREX_2H01G758300, Horvu_MOREX_2H01G777100, Horvu_MOREX_3H01G362200, Horvu_MOREX_3H01G362300, Horvu_MOREX_3H01G362600, Horvu_MOREX_3H01G362700, Horvu_MOREX_3H01G560800, Horvu_MOREX_4H01G173100, Horvu_MOREX_4H01G173200, Horvu_MOREX_4H01G173500, Horvu_MOREX_5H01G005500, Horvu_MOREX_5H01G012600, Horvu_MOREX_5H01G244200, Horvu_MOREX_5H01G614900, Horvu_MOREX_5H01G705200, Horvu_MOREX_5H01G717600,
Horvu_MOREX_5H01G718400, Horvu_MOREX_6H01G434900, Horvu_MOREX_6H01G458800, Horvu_MOREX_6H01G589800, Horvu_MOREX_7H01G093600, Horvu_MOREX_7H01G140000, Horvu_MOREX_7H01G140200, Horvu_MOREX_7H01G280900, Horvu_MOREX_7H01G489500, Horvu_MOREX_7H01G519000, Horvu_MOREX_7H01G541900, Horvu_MOREX_7H01G593900, Horvu_MOREX_7H01G719100, Horvu_MOREX_7H01G719200, Horvu_MOREX_7H01G720900

MapMan bin: Protein modification > phosphorylation > TKL protein kinase superfamily > G-Lectin protein kinase families
Identifier: 18.4.1.24
Parent bin: Protein modification > phosphorylation > TKL protein kinase superfamily
Child terms with annotated genes: Protein modification > phosphorylation > TKL protein kinase superfamily > G-Lectin protein kinase families > protein kinase (SD-1) (73); Protein modification > phosphorylation > TKL protein kinase superfamily > G-Lectin protein kinase families > protein kinase (SD-2) (40)
